Organism: Pectobacterium parmentieri SCC3193, genome GCF_000260925.1 (Gammaproteobacteria); 8 of 12 orthologous groups of one pathway present.

- AtpA, FoF1-type ATP synthase, alpha subunit (COG0056; EC 7.1.2.2): W5S_RS22975 (WP_005976551.1, 513 aa)
  ATP + H2O + 4 H(+)(in) = ADP + phosphate + 5 H(+)(out)
- AtpD, FoF1-type ATP synthase, beta subunit (COG0055; EC 7.1.2.2): W5S_RS22985 (WP_014702128.1, 460 aa)
  ATP + H2O + 4 H(+)(in) = ADP + phosphate + 5 H(+)(out)
- AtpG, FoF1-type ATP synthase, gamma subunit (COG0224; EC 7.1.2.2): W5S_RS22980 (WP_005976554.1, 287 aa)
  ATP + H2O + 4 H(+)(in) = ADP + phosphate + 5 H(+)(out)
- AtpH, FoF1-type ATP synthase, delta subunit (COG0712; EC 7.1.2.2): W5S_RS22970 (WP_014702127.1, 177 aa)
  ATP + H2O + 4 H(+)(in) = ADP + phosphate + 5 H(+)(out)
- AtpC, FoF1-type ATP synthase, epsilon subunit (COG0355; EC 7.1.2.2): W5S_RS22990 (WP_005976558.1, 139 aa)
  ATP + H2O + 4 H(+)(in) = ADP + phosphate + 5 H(+)(out)
- AtpB, FoF1-type ATP synthase, membrane subunit a (COG0356; EC 7.1.2.2): W5S_RS22955 (WP_014702126.1, 266 aa)
  ATP + H2O + 4 H(+)(in) = ADP + phosphate + 5 H(+)(out)
- AtpF, FoF1-type ATP synthase, membrane subunit b or b' (COG0711; EC 7.1.2.2): W5S_RS22965 (WP_005976547.1, 156 aa)
  ATP + H2O + 4 H(+)(in) = ADP + phosphate + 5 H(+)(out)
- AtpI, FoF1-type ATP synthase accessory protein AtpI (COG3312; EC 7.1.2.2): W5S_RS22950 (WP_005976539.1, 127 aa)
  ATP + H2O + 4 H(+)(in) = ADP + phosphate + 5 H(+)(out)
Not found in this genome: AtpE (COG0636), AtpZ (COG5336), Atp1 (COG5756), AtpR (COG5757)

Pathway or system: FoF1-type ATP synthase.
